Organism: Candidatus Aquarickettsia rohweri. Proteins placed by automatic annotation (unreviewed entries).

Member: D-alanine--D-alanine ligase (EC 6.3.2.4). Genes: ddl (EIC27_02470, A0A429XR39)
  2 D-alanine + ATP = D-alanyl-D-alanine + ADP + phosphate + H(+) [RHEA:11224]
Member: UDP-N-acetylmuramate dehydrogenase (EC 1.3.1.98). Genes: murB (EIC27_01645, A0A429XSV4)
  UDP-N-acetyl-alpha-D-muramate + NADP(+) = UDP-N-acetyl-3-O-(1-carboxyvinyl)-alpha-D-glucosamine + NADPH + H(+) [RHEA:12248]
Member: UDP-N-acetylmuramoyl-L-alanine--D-glutamate ligase (EC 6.3.2.9). Genes: murD (EIC27_00575, A0A3R9XSV4)
  UDP-N-acetyl-alpha-D-muramoyl-L-alanine + D-glutamate + ATP = UDP-N-acetyl-alpha-D-muramoyl-L-alanyl-D-glutamate + ADP + phosphate + H(+) [RHEA:16429]
Member: UDP-N-acetylmuramate--L-alanine ligase (EC 6.3.2.8). Genes: murC (EIC27_01145, A0A3R9ZBT3)
  UDP-N-acetyl-alpha-D-muramate + L-alanine + ATP = UDP-N-acetyl-alpha-D-muramoyl-L-alanine + ADP + phosphate + H(+) [RHEA:23372]
Member: UDP-N-acetylmuramoyl-L-alanyl-D-glutamate--2,6-diaminopimelate ligase (EC 6.3.2.13). Genes: murE (EIC27_00195, A0A429XVQ7)
  UDP-N-acetyl-alpha-D-muramoyl-L-alanyl-D-glutamate + meso-2,6-diaminopimelate + ATP = UDP-N-acetyl-alpha-D-muramoyl-L-alanyl-gamma-D-glutamyl-meso-2,6-diaminopimelate + ADP + phosphate + H(+) [RHEA:23676]
Member: peptidoglycan glycosyltransferase (EC 2.4.99.28). Genes: EIC27_00690 (A0A429XUQ8)
  [GlcNAc-(1->4)-Mur2Ac(oyl-L-Ala-gamma-D-Glu-L-Lys-D-Ala-D-Ala)](n)-di-trans,octa-cis-undecaprenyl diphosphate + beta-D-GlcNAc-(1->4)-Mur2Ac(oyl-L-Ala-gamma-D-Glu-L-Lys-D-Ala-D-Ala)-di-trans,octa-cis-undecaprenyl diphosphate = [GlcNAc-(1->4)-Mur2Ac(oyl-L-Ala-gamma-D-Glu-L-Lys-D-Ala-D-Ala)](n+1)-di-trans,octa-cis-undecaprenyl diphosphate + di-trans,octa-cis-undecaprenyl diphosphate + H(+) [RHEA:23708]
Member: UDP-N-acetylmuramoyl-tripeptide--D-alanyl-D-alanine ligase (EC 6.3.2.10). Genes: murF (EIC27_01350, A0A429XT49)
  D-alanyl-D-alanine + UDP-N-acetyl-alpha-D-muramoyl-L-alanyl-gamma-D-glutamyl-meso-2,6-diaminopimelate + ATP = UDP-N-acetyl-alpha-D-muramoyl-L-alanyl-gamma-D-glutamyl-meso-2,6-diaminopimeloyl-D-alanyl-D-alanine + ADP + phosphate + H(+) [RHEA:28374]
Member: phospho-N-acetylmuramoyl-pentapeptide-transferase (EC 2.7.8.13). Genes: mraY (EIC27_06655, A0A429XEC7)
  UDP-N-acetyl-alpha-D-muramoyl-L-alanyl-gamma-D-glutamyl-meso-2,6-diaminopimeloyl-D-alanyl-D-alanine + di-trans,octa-cis-undecaprenyl phosphate = di-trans,octa-cis-undecaprenyl diphospho-N-acetyl-alpha-D-muramoyl-L-alanyl-D-glutamyl-meso-2,6-diaminopimeloyl-D-alanyl-D-alanine + UMP [RHEA:28386]
Member: undecaprenyldiphospho-muramoylpentapeptide beta-N-acetylglucosaminyltransferase (EC 2.4.1.227). Genes: murG (EIC27_05480, A0A429XF58)
  di-trans,octa-cis-undecaprenyl diphospho-N-acetyl-alpha-D-muramoyl-L-alanyl-D-glutamyl-meso-2,6-diaminopimeloyl-D-alanyl-D-alanine + UDP-N-acetyl-alpha-D-glucosamine = di-trans,octa-cis-undecaprenyl diphospho-[N-acetyl-alpha-D-glucosaminyl-(1->4)]-N-acetyl-alpha-D-muramoyl-L-alanyl-D-glutamyl-meso-2,6-diaminopimeloyl-D-alanyl-D-alanine + UDP + H(+) [RHEA:31227]
Other members. Genes: murJ (EIC27_00720, A0A429XU80), EIC27_00405 (A0A429XV99)

Pathway: peptidoglycan biosynthesis (cell wall biogenesis) in Candidatus Aquarickettsia rohweri.
